Organism: Sequoiadendron giganteum
Source: MapMan bin assignment (PLAZA 5.0)

Genes assigned to this bin (1):
- SEGI_08640

MapMan bin: Secondary metabolism > terpenoids > terpene biosynthesis > triterpenoid synthase
Identifier: 9.1.4.3
Parent bin: Secondary metabolism > terpenoids > terpene biosynthesis
